Lipopolysaccharide biosynthesis in Marinobacter panjinensis

Class: Bacterial outer membrane biogenesis. Proteins placed by automatic annotation (unreviewed entries).

Member: 3-deoxy-8-phosphooctulonate synthase (EC 2.5.1.55). Genes: kdsA (FDP08_00135, A0A4U6QZN0)
  D-arabinose 5-phosphate + phosphoenolpyruvate + H2O = 3-deoxy-alpha-D-manno-2-octulosonate-8-phosphate + phosphate [RHEA:14053]
Member: Kdo2-lipid IVA acyltransferase (EC 2.3.1.241). Genes: lpxL (FDP08_19700, A0A4U6QRY9)
  an alpha-Kdo-(2->4)-alpha-Kdo-(2->6)-lipid IVA + a fatty acyl-[ACP] = an alpha-Kdo-(2->4)-alpha-Kdo-(2->6)-(acyl)-lipid IVA + holo-[ACP] [RHEA:69396]
